Organism: Utricularia gibba
Source: MapMan bin assignment (PLAZA 5.0)

Genes assigned to this bin (2):
- unitig_22.g5467
- unitig_8.g3892

MapMan bin: Protein biosynthesis > mRNA quality control > Exon Junction complex (EJC) > core components > component CASC3
Identifier: 17.3.1.1.4
Parent bin: Protein biosynthesis > mRNA quality control > Exon Junction complex (EJC) > core components
